A KEGG organism pathway
Organism: Streptomyces cinnabarinus (Prokaryotes > Bacteria > Actinomycetota > Streptomyces)
Genes are placed on KEGG's reference pathway by orthology. The organism may not use every step.

## Reaction sequence 1 (genes listed for only part of it)
1) trans-Cinnamate => cis-3-(3-Carboxyethenyl)-3,5-cyclohexadiene-1,2-diol. trans-Cinnamate + Oxygen + NADH + H+ <=> cis-3-(3-Carboxyethenyl)-3,5-cyclohexadiene-1,2-diol + NAD+ (R06783, EC 1.14.12.19). Catalysed by 3-phenylpropionate/trans-cinnamate dioxygenase ferredoxin reductase component: STRCI_002317, STRCI_002731; 3-phenylpropionate/trans-cinnamate dioxygenase ferredoxin component: STRCI_001441, STRCI_002076.
2) cis-3-(3-Carboxyethenyl)-3,5-cyclohexadiene-1,2-diol => trans-2,3-Dihydroxycinnamate. Reaction R06785. No gene is listed for this step.
3) From the substrate of step 1: trans-Cinnamate => trans-3-Hydroxycinnamate. Reaction R06781. No gene is listed for this step.
4) trans-3-Hydroxycinnamate => trans-2,3-Dihydroxycinnamate. trans-3-Hydroxycinnamate + Oxygen + NADH + H+ <=> trans-2,3-Dihydroxycinnamate + H2O + NAD+ (R06787, EC 1.14.13.127). Catalysed by 3-(3-hydroxy-phenyl)propionate hydroxylase: STRCI_000455, STRCI_005962, STRCI_007109.
5) trans-2,3-Dihydroxycinnamate => 2-Hydroxy-6-ketononatrienedioate. Reaction R06788. No gene is listed for this step.
6) 2-Hydroxy-6-ketononatrienedioate => 2-Hydroxy-2,4-pentadienoate. 2-Hydroxy-6-ketononatrienedioate + H2O <=> 2-Hydroxy-2,4-pentadienoate + Fumarate (R06789, EC 3.7.1.14). Catalysed by 2-hydroxy-6-oxonona-2,4-dienedioate hydrolase: STRCI_007111.
7) 2-Hydroxy-2,4-pentadienoate => 4-Hydroxy-2-oxopentanoate. 2-Hydroxy-2,4-pentadienoate + H2O <=> 4-Hydroxy-2-oxopentanoate (R02601, EC 4.2.1.80). Catalysed by 2-keto-4-pentenoate hydratase: STRCI_007105.
8) 4-Hydroxy-2-oxopentanoate => Acetaldehyde. Acetaldehyde + Pyruvate <=> 4-Hydroxy-2-oxopentanoate (R00750, EC 4.1.3.39). Catalysed by 4-hydroxy 2-oxovalerate aldolase: dmpG (STRCI_007107).
9) Acetaldehyde <=> Acetyl-CoA. Acetaldehyde + CoA + NAD+ <=> Acetyl-CoA + NADH + H+ (R00228, EC 1.2.1.10). Catalysed by acetaldehyde dehydrogenase: STRCI_007106.

## Reaction sequence 2 (genes listed for only part of it)
1) Phenylacetic acid => Phenylacetyl-CoA. ATP + Phenylacetic acid + CoA <=> AMP + Diphosphate + Phenylacetyl-CoA (R02539, EC 6.2.1.30). Catalysed by phenylacetate-CoA ligase: paaF (STRCI_000896).
2) Phenylacetyl-CoA => 2-(1,2-Epoxy-1,2-dihydrophenyl)acetyl-CoA. Phenylacetyl-CoA + Oxygen + NADPH + H+ <=> 2-(1,2-Epoxy-1,2-dihydrophenyl)acetyl-CoA + H2O + NADP+ (R09838, EC 1.14.13.149). Catalysed by ring-1,2-phenylacetyl-CoA epoxidase subunit PaaA: paaA (STRCI_000894); ring-1,2-phenylacetyl-CoA epoxidase subunit PaaB: paaB (STRCI_000893); ring-1,2-phenylacetyl-CoA epoxidase subunit PaaC: paaC (STRCI_000892); ring-1,2-phenylacetyl-CoA epoxidase subunit PaaD: paaJ (STRCI_000891); ring-1,2-phenylacetyl-CoA epoxidase subunit PaaE: paaK (STRCI_000890).
3) 2-(1,2-Epoxy-1,2-dihydrophenyl)acetyl-CoA <=> 2-Oxepin-2(3H)-ylideneacetyl-CoA (R09837, EC 5.3.3.18). Catalysed by 2-(1,2-epoxy-1,2-dihydrophenyl)acetyl-CoA isomerase: STRCI_000067, STRCI_003662, STRCI_005324.
4) 2-Oxepin-2(3H)-ylideneacetyl-CoA => 3-Oxo-5,6-dehydrosuberyl-CoA semialdehyde. Reaction R09836. No gene is listed for this step.
5) 3-Oxo-5,6-dehydrosuberyl-CoA semialdehyde => 3-Oxo-5,6-dehydrosuberyl-CoA. Reaction R09820. No gene is listed for this step.
6) 3-Oxo-5,6-dehydrosuberyl-CoA => 5-Carboxy-2-pentenoyl-CoA. 3-Oxo-5,6-dehydrosuberyl-CoA + CoA <=> 5-Carboxy-2-pentenoyl-CoA + Acetyl-CoA (R09839, EC 2.3.1.223). Catalysed by 2-(1,2-epoxy-1,2-dihydrophenyl)acetyl-CoA isomerase: STRCI_000067, STRCI_003662, STRCI_005324.
7) 5-Carboxy-2-pentenoyl-CoA => (3S)-3-Hydroxyadipyl-CoA. 5-Carboxy-2-pentenoyl-CoA + H2O <=> (3S)-3-Hydroxyadipyl-CoA (R06942, EC 4.2.1.17). Catalysed by enoyl-CoA hydratase: STRCI_007919, STRCI_005623.
8) (3S)-3-Hydroxyadipyl-CoA => 3-Oxoadipyl-CoA. (3S)-3-Hydroxyadipyl-CoA + NAD+ <=> 3-Oxoadipyl-CoA + NADH + H+ (R06941, EC 1.1.1.157). Catalysed by 3-hydroxybutyryl-CoA dehydrogenase: STRCI_001662, STRCI_004233, STRCI_005541, STRCI_006608, STRCI_007699, STRCI_008069.
9) 3-Oxoadipyl-CoA => Succinyl-CoA. Reaction R00829. No gene is listed for this step.

## Further reactions
* 2-Hydroxy-6-oxonona-2,4-diene-1,9-dioate => Succinate + 2-Hydroxy-2,4-pentadienoate. 2-Hydroxy-2,4-pentadienoate + Succinate <=> 2-Hydroxy-6-oxonona-2,4-diene-1,9-dioate + H2O (R02603, EC 3.7.1.14). Catalysed by 2-hydroxy-6-oxonona-2,4-dienedioate hydrolase: STRCI_007111.
* 3-(3-Hydroxyphenyl)propanoic acid => 3-(2,3-Dihydroxyphenyl)propanoate. 3-(3-Hydroxyphenyl)propanoic acid + Oxygen + NADH + H+ <=> 3-(2,3-Dihydroxyphenyl)propanoate + H2O + NAD+ (R06786, EC 1.14.13.127). Catalysed by 3-(3-hydroxy-phenyl)propionate hydroxylase: STRCI_000455, STRCI_005962, STRCI_007109.
* Phenylpropanoate => cis-3-(Carboxy-ethyl)-3,5-cyclo-hexadiene-1,2-diol. Phenylpropanoate + Oxygen + NADH + H+ <=> cis-3-(Carboxy-ethyl)-3,5-cyclo-hexadiene-1,2-diol + NAD+ (R06782, EC 1.14.12.19). Catalysed by 3-phenylpropionate/trans-cinnamate dioxygenase ferredoxin reductase component: STRCI_002317, STRCI_002731; 3-phenylpropionate/trans-cinnamate dioxygenase ferredoxin component: STRCI_001441, STRCI_002076.
* Phenylacetyl-CoA => Phenylacetic acid. Phenylacetyl-CoA + H2O <=> Phenylacetic acid + CoA (R09840, EC 3.1.2.-). Catalysed by acyl-CoA thioesterase: paaI (STRCI_000895).
* Phenylpyruvate <=> L-Phenylalanine. L-Phenylalanine + 2-Oxoglutarate <=> Phenylpyruvate + L-Glutamate (R00694, EC 2.6.1.1, 2.6.1.9). Catalysed by aspartate aminotransferase: STRCI_004823; histidinol-phosphate aminotransferase: cobC (STRCI_001989), STRCI_002260, hisC (STRCI_004102).
* Phenylpyruvate => 2-Hydroxyphenylacetate. Phenylpyruvate + Oxygen <=> 2-Hydroxyphenylacetate + CO2 (R01372, EC 1.13.11.27). Catalysed by 4-hydroxyphenylpyruvate dioxygenase: hppD (STRCI_003276).
* Phenylacetaldehyde <=> Phenylacetic acid. Phenylacetaldehyde + NAD+ + H2O <=> Phenylacetic acid + NADH + H+ (R02536, EC 1.2.1.39). Catalysed by phenylacetaldehyde dehydrogenase: STRCI_007925.
* 2-Phenylacetamide => Phenylacetic acid. 2-Phenylacetamide + H2O <=> Phenylacetic acid + Ammonia (R02540, EC 3.5.1.4). Catalysed by amidase: STRCI_007060, STRCI_007149.
* L-Phenylalanine => 2-Phenylacetamide. L-Phenylalanine + Oxygen <=> 2-Phenylacetamide + CO2 (R00698, EC 1.11.1.21). Catalysed by catalase-peroxidase: katG (STRCI_006915).
* Phenethylamine <=> Phenylacetaldehyde. Phenethylamine + Oxygen + H2O <=> Phenylacetaldehyde + Ammonia + Hydrogen peroxide (R02613, EC 1.4.3.21, 1.4.3.4). Catalysed by monoamine oxidase: STRCI_008081; primary-amine oxidase: STRCI_006327.
* Phenylethyl alcohol <=> Phenylacetaldehyde. Phenylethyl alcohol + NAD+ <=> Phenylacetaldehyde + NADH + H+ (R02611, EC 1.1.1.90). Catalysed by aryl-alcohol dehydrogenase: STRCI_007868.

## Compounds on the reference map, across all species
Pyruvate; Acetyl-CoA; Succinate; L-Phenylalanine; L-Tyrosine; Acetaldehyde; Succinyl-CoA; Fumarate; Phenylpyruvate; trans-Cinnamate; Benzoyl-CoA; Phenylacetyl-CoA; 2-Hydroxy-2,4-pentadienoate; Phenylacetaldehyde; 4-Hydroxyphenylacetate; 3-(2-Hydroxyphenyl)propanoate; trans-2-Hydroxycinnamate; alpha-Oxo-benzeneacetic acid; 3-Oxoadipyl-CoA; D-Phenylalanine; 2-Phenylacetamide; 2-Hydroxy-3-phenylpropenoate; N-Acetyl-L-phenylalanine; 4-Hydroxy-2-oxopentanoate; 3-(2,3-Dihydroxyphenyl)propanoate; Phenylacetylglutamine; 2-Hydroxy-6-oxonona-2,4-diene-1,9-dioate; Phenethylamine; 3-Hydroxyphenylacetate; Phenylacetylglycine; Phenyllactate; Phenylpropanoate; 2-Hydroxyphenylacetate; Phenylethyl alcohol; 2,6-Dihydroxyphenylacetate; Phenylacetic acid; 3-(3-Hydroxyphenyl)propanoic acid; cis-3-(Carboxy-ethyl)-3,5-cyclo-hexadiene-1,2-diol; trans-3-Hydroxycinnamate; cis-3-(3-Carboxyethenyl)-3,5-cyclohexadiene-1,2-diol; trans-2,3-Dihydroxycinnamate; 2-Hydroxy-6-ketononatrienedioate; 5-Carboxy-2-pentenoyl-CoA; (3S)-3-Hydroxyadipyl-CoA; Phenylglyoxylyl-CoA; 3-Oxo-5,6-dehydrosuberyl-CoA; 3-Oxo-5,6-dehydrosuberyl-CoA semialdehyde; 2-Oxepin-2(3H)-ylideneacetyl-CoA; 2-(1,2-Epoxy-1,2-dihydrophenyl)acetyl-CoA

The pathway described above: Phenylalanine metabolism - Streptomyces cinnabarinus
KEGG pathway scir00360
Class: Metabolism > Amino acid metabolism

## Related pathways
* Glycolysis / Gluconeogenesis; Citrate cycle (TCA cycle); Tyrosine metabolism; Benzoate degradation; Phenylalanine, tyrosine and tryptophan biosynthesis; Styrene degradation
